A KEGG organism pathway
Organism: Tsuneonella flava (Prokaryotes > Bacteria > Alphaproteobacteria > Tsuneonella)
Genes are placed on KEGG's reference pathway by orthology. The organism may not use every step.

Reactions
* Daidzin => Daidzein. Daidzin + H2O <=> Daidzein + beta-D-Glucose (R13051, EC 3.2.1.21). Catalysed by beta-glucosidase: bglX (IDJ81_03495), IDJ81_14505.
* Genistin => Genistein. Genistin + H2O <=> Genistein + beta-D-Glucose (R13052, EC 3.2.1.21). Catalysed by beta-glucosidase: bglX, IDJ81_14505.
* Rutin => Isoquercitrin. Rutin + H2O <=> Isoquercitrin + beta-L-Rhamnose (R13063, EC 3.2.1.40). Catalysed by alpha-L-rhamnosidase: IDJ81_03395.
* Isoquercitrin => Quercetin. Isoquercitrin + H2O <=> Quercetin + beta-D-Glucose (R13065, EC 3.2.1.21). Catalysed by beta-glucosidase: bglX, IDJ81_14505.
* Naringin => Naringenin 7-O-beta-D-glucoside. Naringin + H2O <=> Naringenin 7-O-beta-D-glucoside + beta-L-Rhamnose (R13064, EC 3.2.1.40). Catalysed by alpha-L-rhamnosidase: IDJ81_03395.
* Naringenin 7-O-beta-D-glucoside => Naringenin. Naringenin 7-O-beta-D-glucoside + H2O <=> Naringenin + beta-D-Glucose (R13081, EC 3.2.1.21). Catalysed by beta-glucosidase: bglX, IDJ81_14505.

The pathway described above: Degradation of flavonoids - Tsuneonella flava
KEGG pathway tfv00946
Class: Metabolism > Biosynthesis of other secondary metabolites

Flavonoids are polyphenolic compounds with the C6-C3-C6 skeleton structure. Natural flavonoids, including their O-glycoside and C-glycoside forms, are synthesized as plant secondary metabolites and thus ubiquitously found in foods of plant origin. Because of the potential health benefits of dietary flavonoids, there has been much interest in characterizing the involvement of gut microbiome and identifying key metabolites and their interactions. For example, equol metabolized from soy products is known to have estrogenic activity.
